# Steroid biosynthesis - Temnothorax longispinosus
KEGG pathway tln00100
Organism: Temnothorax longispinosus (Eukaryotes > Animals > Insects > Hymenoptera)
Projected from a reference pathway through KEGG orthologs, so not all of it need apply to this organism.
Only part of this genome's gene assignments is listed here.
Class: Metabolism > Lipid metabolism

Reactions
4,4-Dimethyl-5alpha-cholesta-8,14,24-trien-3beta-ol => 14-Demethyllanosterol. 14-Demethyllanosterol + NADP+ <=> 4,4-Dimethyl-5alpha-cholesta-8,14,24-trien-3beta-ol + NADPH + H+ (R05639, EC 1.3.1.70). Catalysed by Delta14-sterol reductase (lamin-B receptor): Lbr (139818100).
Cholesterol ester => Cholesterol. Cholesterol ester + H2O <=> Cholesterol + Fatty acid (R01462, EC 3.1.1.13). Catalysed by lysosomal acid lipase/cholesteryl ester hydrolase: 139817781, 139821312.
